MapMan bin: Phytohormone action > brassinosteroid > perception and signal transduction > receptor complex > receptor protein kinase (BRI/BRL)
Species: Acer truncatum
Database: MapMan bin assignment (PLAZA 5.0)
Identifier: 11.3.2.1.1
Parent bin: Phytohormone action > brassinosteroid > perception and signal transduction > receptor complex

Genes assigned to this bin (3):
- Atru.chr11.988
- Atru.chr2.3907
- Atru.chr4.748
